# Streptomycin biosynthesis - Neisseria shayeganii
KEGG pathway nsg00521
Organism: Neisseria shayeganii (Prokaryotes > Bacteria > Betaproteobacteria > Neisseria)
Projected from a reference pathway through KEGG orthologs, so not all of it need apply to this organism.
Class: Metabolism > Biosynthesis of other secondary metabolites

dTDP-L-Rha biosynthesis, Glc-1P => dTDP-L-Rha (module M00793, complete in this genome)
Step 1: D-Glucose 1-phosphate => dTDP-glucose. dTTP + D-Glucose 1-phosphate <=> Diphosphate + dTDP-glucose (R02328, EC 2.7.7.24). Catalysed by glucose-1-phosphate thymidylyltransferase: rfbA (H3L94_01070).
Step 2: dTDP-glucose => dTDP-4-oxo-6-deoxy-D-glucose. dTDP-glucose <=> dTDP-4-oxo-6-deoxy-D-glucose + H2O (R06513, EC 4.2.1.46). Catalysed by dTDP-glucose 4,6-dehydratase: rfbB (H3L94_01080).
Step 3: dTDP-4-oxo-6-deoxy-D-glucose <=> dTDP-4-dehydro-beta-L-rhamnose (R06514, EC 5.1.3.13). Catalysed by dTDP-4-dehydrorhamnose 3,5-epimerase: rfbC (H3L94_01065).
Step 4: dTDP-4-dehydro-beta-L-rhamnose => dTDP-L-rhamnose. dTDP-L-rhamnose + NADP+ <=> dTDP-4-dehydro-beta-L-rhamnose + NADPH + H+ (R02777, EC 1.1.1.133). Catalysed by dTDP-4-dehydrorhamnose reductase: rfbD (H3L94_06040).

Further reactions
* D-Glucose 1-phosphate <=> D-Glucose 6-phosphate (R08639, EC 5.4.2.2). Catalysed by phosphomannomutase / phosphoglucomutase: H3L94_06110.
* 1D-myo-Inositol 3-phosphate => myo-Inositol. 1D-myo-Inositol 3-phosphate + H2O <=> myo-Inositol + Orthophosphate (R01187, EC 3.1.3.25). Catalysed by myo-inositol-1(or 4)-monophosphatase: H3L94_00720, H3L94_01200.

Modules complete in this genome
* dTDP-L-Rha biosynthesis, Glc-1P => dTDP-L-Rha (M00793)
